# Riboflavin metabolism - Bacillus mobilis
KEGG pathway bmob00740
Organism: Bacillus mobilis (Prokaryotes > Bacteria > Bacilli > Bacillus)
Derived from the reference map by orthology, which does not show that the pathway is active here.
Class: Metabolism > Metabolism of cofactors and vitamins

Riboflavin biosynthesis, plants and bacteria, GTP => riboflavin/FMN/FAD (module M00125, complete in this genome)
1) GTP => 2,5-Diamino-6-(5-phospho-D-ribosylamino)pyrimidin-4(3H)-one. GTP + 4 H2O <=> Formate + 2,5-Diamino-6-(5-phospho-D-ribosylamino)pyrimidin-4(3H)-one + 2 Orthophosphate (R00425, EC 3.5.4.25). Catalysed by 3,4-dihydroxy 2-butanone 4-phosphate synthase / GTP cyclohydrolase II: MLA2C4_21520.
2) 2,5-Diamino-6-(5-phospho-D-ribosylamino)pyrimidin-4(3H)-one => 5-Amino-6-(5'-phosphoribosylamino)uracil. 2,5-Diamino-6-(5-phospho-D-ribosylamino)pyrimidin-4(3H)-one + H2O <=> 5-Amino-6-(5'-phosphoribosylamino)uracil + Ammonia (R03459, EC 3.5.4.26). Catalysed by diaminohydroxyphosphoribosylaminopyrimidine deaminase / 5-amino-6-(5-phosphoribosylamino)uracil reductase: ribD (MLA2C4_21510).
3) 5-Amino-6-(5'-phosphoribosylamino)uracil => 5-Amino-6-(5'-phospho-D-ribitylamino)uracil. 5-Amino-6-(5'-phospho-D-ribitylamino)uracil + NADP+ <=> 5-Amino-6-(5'-phosphoribosylamino)uracil + NADPH + H+ (R03458, EC 1.1.1.193). Catalysed by diaminohydroxyphosphoribosylaminopyrimidine deaminase / 5-amino-6-(5-phosphoribosylamino)uracil reductase: ribD.
4) 5-Amino-6-(5'-phospho-D-ribitylamino)uracil => 5-Amino-6-(1-D-ribitylamino)uracil. 5-Amino-6-(5'-phospho-D-ribitylamino)uracil + H2O <=> 5-Amino-6-(1-D-ribitylamino)uracil + Orthophosphate (R07280, EC 3.1.3.104). Catalysed by 5-amino-6-(5-phospho-D-ribitylamino)uracil phosphatase: MLA2C4_06145.
5) New starting compound: D-Ribulose 5-phosphate => L-3,4-Dihydroxybutan-2-one 4-phosphate. D-Ribulose 5-phosphate <=> L-3,4-Dihydroxybutan-2-one 4-phosphate + Formate (R07281, EC 4.1.99.12). Catalysed by 3,4-dihydroxy 2-butanone 4-phosphate synthase / GTP cyclohydrolase II: MLA2C4_21520.
6) 5-Amino-6-(1-D-ribitylamino)uracil + L-3,4-Dihydroxybutan-2-one 4-phosphate => 6,7-Dimethyl-8-(D-ribityl)lumazine. 5-Amino-6-(1-D-ribitylamino)uracil + L-3,4-Dihydroxybutan-2-one 4-phosphate <=> 6,7-Dimethyl-8-(D-ribityl)lumazine + 2 H2O + Orthophosphate (R04457, EC 2.5.1.78). Catalysed by 6,7-dimethyl-8-ribityllumazine synthase: MLA2C4_21525.
7) 6,7-Dimethyl-8-(D-ribityl)lumazine => Riboflavin. 2 6,7-Dimethyl-8-(D-ribityl)lumazine <=> Riboflavin + 5-Amino-6-(1-D-ribitylamino)uracil (R00066, EC 2.5.1.9). Catalysed by riboflavin synthase: ribE (MLA2C4_21515).
8) Riboflavin => FMN. ATP + Riboflavin <=> ADP + FMN (R00549, EC 2.7.1.26). Catalysed by riboflavin kinase / FMN adenylyltransferase: MLA2C4_19915.
9) FMN => FAD. ATP + FMN <=> Diphosphate + FAD (R00161, EC 2.7.7.2). Catalysed by riboflavin kinase / FMN adenylyltransferase: MLA2C4_19915.

Further reactions
  FMN => Reduced FMN. Reduced FMN + NADP+ <=> FMN + NADPH + H+ (R05706, EC 1.5.1.38). Catalysed by FMN reductase (NADPH): MLA2C4_08450.
  Dimethylallyl diphosphate => Dimethylallyl phosphate. Dimethylallyl diphosphate + H2O <=> Dimethylallyl phosphate + Orthophosphate (R12896, EC 3.6.1.-). Catalysed by ADP-ribose diphosphatase: MLA2C4_21425.
  Prenol => Dimethylallyl phosphate. Prenol + ATP <=> Dimethylallyl phosphate + ADP (R12897, EC 2.7.1.-). Catalysed by hydroxyethylthiazole kinase: MLA2C4_02275.

Modules complete in this genome
  Riboflavin biosynthesis, plants and bacteria, GTP => riboflavin/FMN/FAD (M00125)
